Organism: Quercus lobata
Source: MapMan bin assignment (PLAZA 5.0)

Genes assigned to this bin (3):
- LOC115953623 (2,3-bisphosphoglycerate-independent phosphoglycerate mutase)
- LOC115954105 (2,3-bisphosphoglycerate-independent phosphoglycerate mutase-like)
- QL10p046359

MapMan bin: Enzyme classification > EC_5 isomerases > EC_5.4 intramolecular transferase
Identifier: 50.5.4
Parent bin: Enzyme classification > EC_5 isomerases
